A KEGG organism pathway
Organism: Chryseobacterium cucumeris (Prokaryotes > Bacteria > Bacteroidota > Chryseobacterium)
Derived from the reference map by orthology, which does not show that the pathway is active here.
Only part of this genome's gene assignments is listed here.

## Reaction sequence 1 (genes listed for only part of it)
1) alpha-D-Glucose => alpha-D-Glucose 6-phosphate. ATP + alpha-D-Glucose <=> ADP + alpha-D-Glucose 6-phosphate (R01786, EC 2.7.1.2). Catalysed by glucokinase: JNG87_16140; glucokinase: JNG87_05675.
2) alpha-D-Glucose 6-phosphate <=> D-Fructose 6-phosphate (R13199, EC 5.3.1.9). Catalysed by glucose-6-phosphate isomerase: pgi (JNG87_17685).
3) D-Fructose 6-phosphate => D-Fructose 1,6-bisphosphate. ATP + D-Fructose 6-phosphate <=> ADP + D-Fructose 1,6-bisphosphate (R00756, EC 2.7.1.11). Catalysed by 6-phosphofructokinase 1: pfkA (JNG87_01545).
4) D-Fructose 1,6-bisphosphate <=> Glycerone phosphate + D-Glyceraldehyde 3-phosphate (R01068, EC 4.1.2.13). Catalysed by fructose-bisphosphate aldolase, class II: fbaA (JNG87_04835).
5) Glycerone phosphate <=> D-Glyceraldehyde 3-phosphate. D-Glyceraldehyde 3-phosphate <=> Glycerone phosphate (R01015, EC 5.3.1.1). Catalysed by triosephosphate isomerase (TIM): JNG87_16000.
6) D-Glyceraldehyde 3-phosphate <=> 3-Phospho-D-glyceroyl phosphate. D-Glyceraldehyde 3-phosphate + Orthophosphate + NAD+ <=> 3-Phospho-D-glyceroyl phosphate + NADH + H+ (R01061, EC 1.2.1.12). Catalysed by glyceraldehyde 3-phosphate dehydrogenase (phosphorylating): gap (JNG87_01550).
7) 3-Phospho-D-glyceroyl phosphate <=> 3-Phospho-D-glycerate. Reaction R01512.
8) 3-Phospho-D-glycerate <=> 2-Phospho-D-glycerate. Reaction R01518.
9) 2-Phospho-D-glycerate <=> Phosphoenolpyruvate. 2-Phospho-D-glycerate <=> Phosphoenolpyruvate + H2O (R00658, EC 4.2.1.11). Catalysed by enolase 1/2/3: eno (JNG87_20870).
10) Phosphoenolpyruvate => Pyruvate. ATP + Pyruvate <=> ADP + Phosphoenolpyruvate (R00200, EC 2.7.1.40). Catalysed by pyruvate kinase: pyk (JNG87_02330).

## Reaction sequence 2 (genes listed for only part of it)
1) Oxaloacetate => Phosphoenolpyruvate. ATP + Oxaloacetate <=> ADP + Phosphoenolpyruvate + CO2 (R00341, EC 4.1.1.49). Catalysed by phosphoenolpyruvate carboxykinase (ATP): pckA (JNG87_03150).
2) Phosphoenolpyruvate <=> 2-Phospho-D-glycerate. Reaction R00658 (eno), as in step 9 of reaction sequence 1.
3) 2-Phospho-D-glycerate <=> 3-Phospho-D-glycerate. Reaction R01518.
4) 3-Phospho-D-glycerate <=> 3-Phospho-D-glyceroyl phosphate. Reaction R01512.
5) 3-Phospho-D-glyceroyl phosphate <=> D-Glyceraldehyde 3-phosphate. Reaction R01061 (gap), as in step 6 of reaction sequence 1.
6) D-Glyceraldehyde 3-phosphate <=> Glycerone phosphate. Reaction R01015 (JNG87_16000), as in step 5 of reaction sequence 1.
7) Glycerone phosphate + D-Glyceraldehyde 3-phosphate <=> D-Fructose 1,6-bisphosphate. Reaction R01068 (fbaA), as in step 4 of reaction sequence 1.
8) D-Fructose 1,6-bisphosphate => D-Fructose 6-phosphate. D-Fructose 1,6-bisphosphate + H2O <=> D-Fructose 6-phosphate + Orthophosphate (R00762, EC 3.1.3.11). Catalysed by fructose-1,6-bisphosphatase I: fbp (JNG87_13855).

## Further reactions
  Pyruvate + Thiamin diphosphate => 2-(alpha-Hydroxyethyl)thiamine diphosphate. Pyruvate + Thiamin diphosphate <=> 2-(alpha-Hydroxyethyl)thiamine diphosphate + CO2 (R00014, EC 1.2.4.1). Catalysed by pyruvate dehydrogenase E1 component subunit alpha: pdhA (JNG87_06465).
  2-(alpha-Hydroxyethyl)thiamine diphosphate + Enzyme N6-(lipoyl)lysine <=> [Dihydrolipoyllysine-residue acetyltransferase] S-acetyldihydrolipoyllysine + Thiamin diphosphate (R03270, EC 1.2.4.1). Catalysed by pyruvate dehydrogenase E1 component subunit alpha: pdhA.
  Enzyme N6-(dihydrolipoyl)lysine <=> Enzyme N6-(lipoyl)lysine. Enzyme N6-(dihydrolipoyl)lysine + NAD+ <=> Enzyme N6-(lipoyl)lysine + NADH + H+ (R07618, EC 1.8.1.4). Catalysed by dihydrolipoyl dehydrogenase: lpdA (JNG87_10265), lpdA (JNG87_12995), lpdA (JNG87_15155).
  alpha-D-Glucose <=> beta-D-Glucose (R01602, EC 5.1.3.3). Catalysed by aldose 1-epimerase: JNG87_07290.
  beta-D-Glucose => beta-D-Glucose 6-phosphate. ATP + beta-D-Glucose <=> ADP + beta-D-Glucose 6-phosphate (R01600, EC 2.7.1.2). Catalysed by glucokinase: JNG87_16140; glucokinase: JNG87_05675.
  alpha-D-Glucose 6-phosphate <=> beta-D-Glucose 6-phosphate (R02739, EC 5.3.1.9). Catalysed by glucose-6-phosphate isomerase: pgi.
  alpha-D-Glucose 6-phosphate <=> beta-D-Fructose 6-phosphate (R02740, EC 5.3.1.9). Catalysed by glucose-6-phosphate isomerase: pgi.
  Acetate => Acetyl-CoA. ATP + Acetate + CoA <=> AMP + Diphosphate + Acetyl-CoA (R00235, EC 6.2.1.1). Catalysed by acetyl-CoA synthetase: acs (JNG87_10110).
  Acetaldehyde <=> Acetate. Acetaldehyde + NAD+ + H2O <=> Acetate + NADH + H+ (R00710, EC 1.2.1.3). Catalysed by aldehyde dehydrogenase (NAD+): JNG87_20380.
  Acetaldehyde <=> Acetate. Acetaldehyde + NADP+ + H2O <=> Acetate + NADPH + H+ (R00711, EC 1.2.1.-). Catalysed by aldehyde dehydrogenase: JNG87_13680.
  Ethanol <=> Acetaldehyde. Ethanol + NAD+ <=> Acetaldehyde + NADH + H+ (R00754, EC 1.1.1.1). Catalysed by alcohol dehydrogenase, propanol-preferring: adhP (JNG87_13685).

The pathway described above: Glycolysis / Gluconeogenesis - Chryseobacterium cucumeris
KEGG pathway ccuc00010
Class: Metabolism > Carbohydrate metabolism

Glycolysis is the process of converting glucose into pyruvate and generating small amounts of ATP (energy) and NADH (reducing power). It is a central pathway that produces important precursor metabolites: six-carbon compounds of glucose-6P and fructose-6P and three-carbon compounds of glycerone-P, glyceraldehyde-3P, glycerate-3P, phosphoenolpyruvate, and pyruvate. Acetyl-CoA, another important precursor metabolite, is produced by oxidative decarboxylation of pyruvate. When the enzyme genes of this pathway are examined in completely sequenced genomes, the reaction steps of three-carbon compounds from glycerone-P to pyruvate form a conserved core module, which is found in almost all organisms and which sometimes contains operon structures in bacterial genomes. Gluconeogenesis is a synthesis pathway of glucose from noncarbohydrate precursors. It is essentially a reversal of glycolysis with minor variations of alternative paths.

## Modules complete in this genome
  Glycolysis, core module involving three-carbon compounds (M00002)
  Gluconeogenesis, oxaloacetate => fructose-6P (M00003)
  Glycolysis (Embden-Meyerhof pathway), glucose => pyruvate (M00001)
